Coenzyme A biosynthesis in Marinobacter fuscus

Class: Cofactor biosynthesis. Proteins placed by automatic annotation (unreviewed entries).

Sub-pathway: CoA from (R)-pantothenate
Step 1 of 5: pantothenate kinase (EC 2.7.1.33). Genes: coaX (C7H09_07390, A0A2T1KIN6)
  (R)-pantothenate + ATP = (R)-4'-phosphopantothenate + ADP + H(+) [RHEA:16373]
Step 3 of 5: phosphopantothenoylcysteine decarboxylase (EC 4.1.1.36); phosphopantothenate--cysteine ligase (CTP) (EC 6.3.2.5). Genes: coaBC (C7H09_16500, A0A2T1K4W2)
  N-[(R)-4-phosphopantothenoyl]-L-cysteine + H(+) = (R)-4'-phosphopantetheine + CO2 [RHEA:16793]
  (R)-4'-phosphopantothenate + L-cysteine + CTP = N-[(R)-4-phosphopantothenoyl]-L-cysteine + CMP + diphosphate + H(+) [RHEA:19397]
Step 4 of 5: pantetheine-phosphate adenylyltransferase (EC 2.7.7.3). Genes: coaD (C7H09_16450, A0A2T1K4V3)
  (R)-4'-phosphopantetheine + ATP + H(+) = 3'-dephospho-CoA + diphosphate [RHEA:19801]
Step 5 of 5: dephospho-CoA kinase (EC 2.7.1.24). Genes: coaE (C7H09_11360, A0A2T1K795)
  3'-dephospho-CoA + ATP = ADP + CoA + H(+) [RHEA:18245]
